Glyoxylate cycle in Microthyrium microscopicum

Class: Carbohydrate metabolism. Proteins placed by automatic annotation (unreviewed entries).

Sub-pathway: (S)-malate from isocitrate
Step 2 of 2: malate synthase (EC 2.3.3.9). Genes: BT63DRAFT_470649 (A0A6A6UA40)
  glyoxylate + acetyl-CoA + H2O = (S)-malate + CoA + H(+) [RHEA:18181]
